Lipid metabolism > glycerolipid biosynthesis > phosphatidylcholine > choline homeostasis > phosphocholine phosphatase
Daucus carota, MapMan bin assignment (PLAZA 5.0)

Identifier: 5.2.5.5.1
Parent bin: Lipid metabolism > glycerolipid biosynthesis > phosphatidylcholine > choline homeostasis

Genes assigned to this bin (4):
DCAR_007614, DCAR_017416, DCAR_026377, DCAR_026378
